Nitrogen metabolism - Pyrococcus woesei
KEGG pathway pwe00910
Organism: Pyrococcus woesei (Prokaryotes > Archaea > Methanobacteriota > Pyrococcus)
Projected from a reference pathway through KEGG orthologs, so not all of it need apply to this organism.
Only part of this genome's gene assignments is listed here.
Class: Metabolism > Energy metabolism

Reactions
- Ammonia => L-Glutamine. ATP + L-Glutamate + Ammonia <=> ADP + Orthophosphate + L-Glutamine (R00253, EC 6.3.1.2). Catalysed by glutamine synthetase: glnA (ACMFNG_05340).
- L-Glutamate <=> Ammonia. L-Glutamate + NAD+ + H2O <=> 2-Oxoglutarate + Ammonia + NADH + H+ (R00243, EC 1.4.1.3). Catalysed by glutamate dehydrogenase (NAD(P)+): gdhA (ACMFNG_00635).
- L-Glutamate <=> Ammonia. L-Glutamate + NADP+ + H2O <=> 2-Oxoglutarate + Ammonia + NADPH + H+ (R00248, EC 1.4.1.3). Catalysed by glutamate dehydrogenase (NAD(P)+): gdhA.
